71388.4 (emmamglass/ProbioticsAndWomensHealth): Taurine and hypotaurine metabolism
Organism: Vibrio halioticoli
4 reactions and 4 genes.
The model file names no subsystems; reactions are grouped by the subsystem or pathway that their identifiers have in BiGG, VMH, KEGG or MetaCyc, so a group may be only a fragment of its pathway.
The model names genes by KEGG entries, such as vbr:A6E01_15425. These are probably homologs, not this organism's own genes.

- ATP + Acetate ⇌ Acetylphosphate + ADP in the cytosol. Acetate Kinase (Ec:2.7.2.1) (EC 2.7.2.15), encoded by vbr:A6E01_15425 or vcy:IX92_04785.
- Phosphate + Acetyl-CoA ⇌ CoA + Acetylphosphate in the cytosol. Acetyl-Coa:Phosphate Acetyltransferase (EC 2.3.1.8), encoded by vbr:A6E01_03770.
- 3-Sulfinoalanine + H+ → Hypotaurine + CO2 in the cytosol. 3-Sulfino-L-alanine carboxy-lyase (EC 4.1.1.15, 4.1.1.29), encoded by mhc:MARHY3487.
- L-Cysteate + H+ → Taurine + CO2 in the cytosol. 3-Sulfo-L-Alanine Carboxy-Lyase (Taurine-Forming) (EC 4.1.1.-, 4.1.1.15, 4.1.1.29), encoded by mhc:MARHY3487.